Pathway: Fructose and mannose metabolism - Halanaerobium hydrogeniformans
KEGG pathway has00051
Organism: Halanaerobium hydrogeniformans (Prokaryotes > Bacteria > Clostridia > Halanaerobium)
Genes are placed on KEGG's reference pathway by orthology. The organism may not use every step.
Class: Metabolism > Carbohydrate metabolism

GDP-Man biosynthesis, Fru-6P => GDP-Man (module M01000, complete in this genome):
Step 1: D-Fructose 6-phosphate <=> D-Mannose 6-phosphate. D-Mannose 6-phosphate <=> D-Fructose 6-phosphate (R00772, EC 5.3.1.8). Catalysed by mannose-6-phosphate isomerase: Halsa_0745.
Step 2: D-Mannose 6-phosphate <=> D-Mannose 1-phosphate (R01818, EC 5.4.2.8). Catalysed by phosphomannomutase: Halsa_0971.
Step 3: D-Mannose 1-phosphate => GDP-mannose. GTP + D-Mannose 1-phosphate <=> Diphosphate + GDP-mannose (R00885, EC 2.7.7.13). Catalysed by mannose-1-phosphate guanylyltransferase: Halsa_0584, Halsa_0658.

Further reactions:
* D-Fructose => D-Fructose 6-phosphate. ATP + D-Fructose <=> ADP + D-Fructose 6-phosphate (R00760, EC 2.7.1.4). Catalysed by fructokinase: Halsa_0732.
* D-Fructose 6-phosphate => D-Fructose 1,6-bisphosphate. ATP + D-Fructose 6-phosphate <=> ADP + D-Fructose 1,6-bisphosphate (R00756, EC 2.7.1.11). Catalysed by 6-phosphofructokinase 1: Halsa_1817; 6-phosphofructokinase 2: Halsa_1502; ATP-dependent phosphofructokinase / diphosphate-dependent phosphofructokinase: Halsa_0309.
* D-Fructose 1,6-bisphosphate => D-Fructose 6-phosphate. D-Fructose 1,6-bisphosphate + H2O <=> D-Fructose 6-phosphate + Orthophosphate (R00762, EC 3.1.3.11). Catalysed by fructose-1,6-bisphosphatase III: Halsa_1169.
* D-Fructose 6-phosphate <=> D-Fructose 1,6-bisphosphate. Diphosphate + D-Fructose 6-phosphate <=> Orthophosphate + D-Fructose 1,6-bisphosphate (R00764, EC 2.7.1.90). Catalysed by ATP-dependent phosphofructokinase / diphosphate-dependent phosphofructokinase: Halsa_0309.
* D-Fructose 1,6-bisphosphate <=> D-Glyceraldehyde 3-phosphate. D-Fructose 1,6-bisphosphate <=> Glycerone phosphate + D-Glyceraldehyde 3-phosphate (R01068, EC 4.1.2.13). Catalysed by fructose-bisphosphate aldolase, class I: Halsa_0310, Halsa_0314; fructose-bisphosphate aldolase, class II: Halsa_0384.
* D-Glyceraldehyde 3-phosphate <=> Glycerone phosphate (R01015, EC 5.3.1.1). Catalysed by triosephosphate isomerase (TIM): Halsa_0844.
* D-Fructose 1-phosphate <=> Glycerone phosphate + D-Glyceraldehyde (R02568, EC 4.1.2.13). Catalysed by fructose-bisphosphate aldolase, class I: Halsa_0310, Halsa_0314; fructose-bisphosphate aldolase, class II: Halsa_0384.
* D-Fructose 1-phosphate => D-Fructose 1,6-bisphosphate. ATP + D-Fructose 1-phosphate <=> ADP + D-Fructose 1,6-bisphosphate (R13203, EC 2.7.1.56). Catalysed by 1-phosphofructokinase: Halsa_0018, Halsa_0408, Halsa_1172.
* D-Fructose => D-Fructose 1-phosphate. Protein N(pi)-phospho-L-histidine + D-Fructose <=> Protein histidine + D-Fructose 1-phosphate (R03232, EC 2.7.1.202). Catalysed by fructose PTS system EIIBC or EIIC component: Halsa_0020.
* D-Sorbitol <=> D-Fructose. D-Sorbitol + NAD+ <=> D-Fructose + NADH + H+ (R00875, EC 1.1.1.14). Catalysed by L-iditol 2-dehydrogenase: Halsa_0267.
* D-Sorbitol => Sorbitol 6-phosphate. Protein N(pi)-phospho-L-histidine + D-Sorbitol <=> Protein histidine + Sorbitol 6-phosphate (R05820, EC 2.7.1.198). Catalysed by glucitol/sorbitol PTS system EIIA component: Halsa_2290; glucitol/sorbitol PTS system EIIB component: Halsa_2291; glucitol/sorbitol PTS system EIIC component: Halsa_2292.
* Sorbitol 6-phosphate <=> Sorbose 1-phosphate. Sorbitol 6-phosphate + NADP+ <=> Sorbose 1-phosphate + NADPH + H+ (R03234, EC 1.1.1.-). Catalysed by L-sorbose 1-phosphate reductase: Halsa_0681, Halsa_1173.
* L-Fuculose 1-phosphate => (S)-Lactaldehyde + Glycerone phosphate. L-Fuculose 1-phosphate <=> Glycerone phosphate + (S)-Lactaldehyde (R02262, EC 4.1.2.17). Catalysed by L-fuculose-phosphate aldolase: Halsa_0656, Halsa_2119.
* D-Allose 6-phosphate <=> D-Allulose 6-phosphate (R09030, EC 5.3.1.6). Catalysed by ribose 5-phosphate isomerase B: Halsa_0674.
* Mannitol => D-Mannitol 1-phosphate. Protein N(pi)-phospho-L-histidine + Mannitol <=> Protein histidine + D-Mannitol 1-phosphate (R02704, EC 2.7.1.197). Catalysed by mannitol PTS system EIICBA or EIICB component: Halsa_1171.

Modules complete in this genome:
* GDP-Man biosynthesis, Fru-6P => GDP-Man (M01000)
